Organism: Olea europaea
Source: MapMan bin assignment (PLAZA 5.0)

Genes assigned to this bin (3):
- Oeu009710.1
- Oeu030584.1
- Oeu057861.1

MapMan bin: Chromatin organisation > nucleosome remodeling > ISWI chromatin remodeling complexes > ISWI-CRA complex > component FHA
Identifier: 12.4.2.3.3
Parent bin: Chromatin organisation > nucleosome remodeling > ISWI chromatin remodeling complexes > ISWI-CRA complex
